A KEGG organism pathway
Organism: Hydrogenovibrio crunogenus (Prokaryotes > Bacteria > other Gammaproteobacteria > Hydrogenovibrio)
Projected from a reference pathway through KEGG orthologs, so not all of it need apply to this organism.

## Reaction sequence 1
1. GTP => Formamidopyrimidine nucleoside triphosphate. GTP + H2O <=> Formamidopyrimidine nucleoside triphosphate (R00428, EC 3.5.4.16). Catalysed by GTP cyclohydrolase IB: Tcr_1875.
2. Formamidopyrimidine nucleoside triphosphate => 2,5-Diaminopyrimidine nucleoside triphosphate. Formamidopyrimidine nucleoside triphosphate + H2O <=> 2,5-Diaminopyrimidine nucleoside triphosphate + Formate (R05046, EC 3.5.4.16). Catalysed by GTP cyclohydrolase IB: Tcr_1875.
3. 2,5-Diaminopyrimidine nucleoside triphosphate <=> 2,5-Diamino-6-(5'-triphosphoryl-3',4'-trihydroxy-2'-oxopentyl)-amino-4-oxopyrimidine (R05048, EC 3.5.4.16). Catalysed by GTP cyclohydrolase IB: Tcr_1875.
4. 2,5-Diamino-6-(5'-triphosphoryl-3',4'-trihydroxy-2'-oxopentyl)-amino-4-oxopyrimidine => 7,8-Dihydroneopterin 3'-triphosphate. 7,8-Dihydroneopterin 3'-triphosphate + H2O <=> 2,5-Diamino-6-(5'-triphosphoryl-3',4'-trihydroxy-2'-oxopentyl)-amino-4-oxopyrimidine (R04639, EC 3.5.4.16). Catalysed by GTP cyclohydrolase IB: Tcr_1875.
5. 7,8-Dihydroneopterin 3'-triphosphate => 6-Carboxy-5,6,7,8-tetrahydropterin. 7,8-Dihydroneopterin 3'-triphosphate + H2O <=> 6-Carboxy-5,6,7,8-tetrahydropterin + Acetaldehyde + Triphosphate (R09959, EC 4.1.2.50). Catalysed by 6-pyruvoyltetrahydropterin/6-carboxytetrahydropterin synthase: Tcr_1389.
6. 6-Carboxy-5,6,7,8-tetrahydropterin => 7-Carboxy-7-carbaguanine. 6-Carboxy-5,6,7,8-tetrahydropterin <=> 7-Carboxy-7-carbaguanine + Ammonia (R10002, EC 4.3.99.3). Catalysed by 7-carboxy-7-deazaguanine synthase: Tcr_0794.
7. 7-Carboxy-7-carbaguanine => 7-Cyano-7-carbaguanine. 2 ATP + Ammonia + 7-Carboxy-7-carbaguanine <=> 2 AMP + 2 Diphosphate + 7-Cyano-7-carbaguanine (R09978, EC 6.3.4.20). Catalysed by 7-cyano-7-deazaguanine synthase: Tcr_0901.
8. 7-Cyano-7-carbaguanine => 7-Aminomethyl-7-carbaguanine. 7-Aminomethyl-7-carbaguanine + 2 NADP+ <=> 7-Cyano-7-carbaguanine + 2 NADPH + 2 H+ (R07605, EC 1.7.1.13). Catalysed by 7-cyano-7-deazaguanine reductase: Tcr_2191.

## Reaction sequence 2
1. GTP => (8S)-3',8-Cyclo-7,8-dihydroguanosine 5'-triphosphate. GTP + S-Adenosyl-L-methionine + Reduced acceptor <=> (8S)-3',8-Cyclo-7,8-dihydroguanosine 5'-triphosphate + 5'-Deoxyadenosine + L-Methionine + Acceptor (R09394, EC 4.1.99.22). Catalysed by GTP 3',8-cyclase: Tcr_0158.
2. (8S)-3',8-Cyclo-7,8-dihydroguanosine 5'-triphosphate => Precursor Z. (8S)-3',8-Cyclo-7,8-dihydroguanosine 5'-triphosphate + H2O <=> Precursor Z + Diphosphate (R11372, EC 4.6.1.17). Catalysed by cyclic pyranopterin monophosphate synthase: Tcr_0162.
3. Precursor Z => Molybdopterin. Precursor Z + 2 Thiocarboxy-[sulfur-carrier protein] <=> Molybdopterin + 2 Sulfur-carrier protein (R09395, EC 2.8.1.12). Catalysed by molybdopterin synthase catalytic subunit: Tcr_0160.
4. Molybdopterin => Adenylated molybdopterin. ATP + Molybdopterin <=> Diphosphate + Adenylated molybdopterin (R09726, EC 2.7.7.75). Catalysed by molybdopterin adenylyltransferase: Tcr_1547.
5. Adenylated molybdopterin => Molybdoenzyme molybdenum cofactor. Adenylated molybdopterin + Molybdate <=> Molybdoenzyme molybdenum cofactor + AMP + H2O (R09735, EC 2.10.1.1). Catalysed by molybdopterin molybdotransferase: Tcr_0161, Tcr_1162.

## Reaction sequence 3 (genes listed for only part of it)
1. GTP => Formamidopyrimidine nucleoside triphosphate. Reaction R00428 (Tcr_1875), as in step 1 of reaction sequence 1.
2. Formamidopyrimidine nucleoside triphosphate => 2,5-Diaminopyrimidine nucleoside triphosphate. Reaction R05046 (Tcr_1875), as in step 2 of reaction sequence 1.
3. 2,5-Diaminopyrimidine nucleoside triphosphate => 2,5-Diamino-6-(5'-triphosphoryl-3',4'-trihydroxy-2'-oxopentyl)-amino-4-oxopyrimidine. Reaction R05048 (Tcr_1875), as in step 3 of reaction sequence 1.
4. 2,5-Diamino-6-(5'-triphosphoryl-3',4'-trihydroxy-2'-oxopentyl)-amino-4-oxopyrimidine => 7,8-Dihydroneopterin 3'-triphosphate. Reaction R04639 (Tcr_1875), as in step 4 of reaction sequence 1.
5. 7,8-Dihydroneopterin 3'-triphosphate => Dihydroneopterin phosphate. Reaction R04638. No gene is listed for this step.
6. Dihydroneopterin phosphate => 7,8-Dihydroneopterin. Reaction R04621. No gene is listed for this step.
7. 7,8-Dihydroneopterin => 6-(Hydroxymethyl)-7,8-dihydropterin. 7,8-Dihydroneopterin <=> Glycolaldehyde + 6-(Hydroxymethyl)-7,8-dihydropterin (R03504, EC 4.1.2.25). Catalysed by 7,8-dihydroneopterin aldolase/epimerase/oxygenase: Tcr_1812.
8. 6-(Hydroxymethyl)-7,8-dihydropterin => 6-Hydroxymethyl-7,8-dihydropterin diphosphate. ATP + 6-(Hydroxymethyl)-7,8-dihydropterin <=> AMP + 6-Hydroxymethyl-7,8-dihydropterin diphosphate (R03503, EC 2.7.6.3). Catalysed by 2-amino-4-hydroxy-6-hydroxymethyldihydropteridine diphosphokinase: Tcr_1527.
9. From the product of step 7: 6-(Hydroxymethyl)-7,8-dihydropterin => Dihydropteroate. 6-(Hydroxymethyl)-7,8-dihydropterin + 4-Aminobenzoate <=> Dihydropteroate + H2O (R03066, EC 2.5.1.15). Catalysed by dihydropteroate synthase: Tcr_0813.
10. From the product of step 8: 6-Hydroxymethyl-7,8-dihydropterin diphosphate => Dihydropteroate. 6-Hydroxymethyl-7,8-dihydropterin diphosphate + 4-Aminobenzoate <=> Diphosphate + Dihydropteroate (R03067, EC 2.5.1.15). Catalysed by dihydropteroate synthase: Tcr_0813.
11. Dihydropteroate => Dihydrofolate. ATP + Dihydropteroate + L-Glutamate <=> ADP + Orthophosphate + Dihydrofolate (R02237, EC 6.3.2.12, 6.3.2.17). Catalysed by dihydrofolate synthase / folylpolyglutamate synthase: Tcr_0806.
12. Dihydrofolate <=> Tetrahydrofolate. Tetrahydrofolate + NAD+ <=> Dihydrofolate + NADH + H+ (R00936, EC 1.5.1.3). Catalysed by dihydrofolate reductase: Tcr_0573; dihydromonapterin reductase / dihydrofolate reductase: Tcr_1865. Alternatively: Tetrahydrofolate + NADP+ <=> Dihydrofolate + NADPH + H+ (R00939, EC 1.5.1.3). Catalysed by dihydrofolate reductase: Tcr_0573; dihydromonapterin reductase / dihydrofolate reductase: Tcr_1865.

## Further reactions
GTP => 2,5-Diamino-6-(5-phospho-D-ribosylamino)pyrimidin-4(3H)-one. GTP + 4 H2O <=> Formate + 2,5-Diamino-6-(5-phospho-D-ribosylamino)pyrimidin-4(3H)-one + 2 Orthophosphate (R00425, EC 3.5.4.25). Catalysed by 3,4-dihydroxy 2-butanone 4-phosphate synthase / GTP cyclohydrolase II: Tcr_1398.
7,8-Dihydroneopterin 3'-triphosphate => 6-Pyruvoyltetrahydropterin. 7,8-Dihydroneopterin 3'-triphosphate <=> 6-Pyruvoyltetrahydropterin + Triphosphate (R04286, EC 4.2.3.12). Catalysed by 6-pyruvoyltetrahydropterin/6-carboxytetrahydropterin synthase: Tcr_1389.
7,8-Dihydroneopterin => 7,8-Dihydroxanthopterin. 7,8-Dihydroneopterin + Oxygen <=> 7,8-Dihydroxanthopterin + Formate + Glycolaldehyde (R11037, EC 1.13.11.81). Catalysed by 7,8-dihydroneopterin aldolase/epimerase/oxygenase: Tcr_1812.
7,8-Dihydroneopterin <=> 7,8-Dihydromonapterin (R11073, EC 5.1.99.8). Catalysed by 7,8-dihydroneopterin aldolase/epimerase/oxygenase: Tcr_1812.
7,8-Dihydromonapterin => 5,6,7,8-Tetrahydromonapterin. 5,6,7,8-Tetrahydromonapterin + NADP+ <=> 7,8-Dihydromonapterin + NADPH + H+ (R11019, EC 1.5.1.50). Catalysed by dihydromonapterin reductase / dihydrofolate reductase: Tcr_1865.
Dihydrofolate <=> Folate. Dihydrofolate + NAD+ <=> Folate + NADH + H+ (R02235, EC 1.5.1.3). Catalysed by dihydrofolate reductase: Tcr_0573.
Folate => Tetrahydrofolate. Tetrahydrofolate + 2 NAD+ <=> Folate + 2 NADH + 2 H+ (R00937, EC 1.5.1.3). Catalysed by dihydrofolate reductase: Tcr_0573.
Tetrahydrofolate <=> THF-L-glutamate. ATP + Tetrahydrofolate + L-Glutamate <=> ADP + Orthophosphate + THF-L-glutamate (R00942, EC 6.3.2.17). Catalysed by dihydrofolate synthase / folylpolyglutamate synthase: Tcr_0806.
Folate => Tetrahydrofolate. Tetrahydrofolate + 2 NADP+ <=> Folate + 2 NADPH + 2 H+ (R00940, EC 1.5.1.3). Catalysed by dihydrofolate reductase: Tcr_0573.
Dihydrofolate <=> Folate. Dihydrofolate + NADP+ <=> Folate + NADPH + H+ (R02236, EC 1.5.1.3). Catalysed by dihydrofolate reductase: Tcr_0573.
4a-Hydroxytetrahydrobiopterin => Dihydrobiopterin. 4a-Hydroxytetrahydrobiopterin <=> Dihydrobiopterin + H2O (R04734, EC 4.2.1.96). Catalysed by 4a-hydroxytetrahydrobiopterin dehydratase: Tcr_0631, Tcr_0848.
7,8-Dihydrobiopterin => Tetrahydrobiopterin. Tetrahydrobiopterin + NADP+ <=> 7,8-Dihydrobiopterin + NADPH + H+ (R11765, EC 1.5.1.3). Catalysed by dihydrofolate reductase: Tcr_0573.
Molybdoenzyme molybdenum cofactor => Guanylyl molybdenum cofactor. Molybdoenzyme molybdenum cofactor + GTP <=> Guanylyl molybdenum cofactor + Diphosphate (R11581, EC 2.7.7.77). Catalysed by molybdenum cofactor guanylyltransferase: Tcr_1163.
4-Amino-4-deoxychorismate => 4-Aminobenzoate. 4-Amino-4-deoxychorismate <=> 4-Aminobenzoate + Pyruvate (R05553, EC 4.1.3.38). Catalysed by 4-amino-4-deoxychorismate lyase: Tcr_0716.
5,6,7,8-Tetrahydromethanopterin => Tetrahydrosarcinapterin. ATP + 5,6,7,8-Tetrahydromethanopterin + L-Glutamate <=> ADP + Orthophosphate + Tetrahydrosarcinapterin (R09594, EC 6.3.2.33). Catalysed by tetrahydromethanopterin:alpha-L-glutamate ligase: Tcr_1768.
Chorismate => 4-Amino-4-deoxychorismate. Chorismate + 2 L-Glutamine + H2O <=> 4-Amino-4-deoxychorismate + 2 L-Glutamate + Ammonia (R12939, EC 2.6.1.123). Catalysed by 4-amino-4-deoxychorismate synthase (2-amino-4-deoxychorismate-forming) component I: Tcr_0715.
THF-polyglutamate <=> THF-polyglutamate. ATP + THF-polyglutamate(n) + L-Glutamate <=> ADP + Orthophosphate + THF-polyglutamate(n+1) (R04241, EC 6.3.2.17). Catalysed by dihydrofolate synthase / folylpolyglutamate synthase: Tcr_0806.

## Compounds on the reference map, across all species
GTP; Tetrahydrofolate; 5-Phospho-alpha-D-ribose 1-diphosphate; 4-Hydroxybenzoate; Chorismate; Glycolaldehyde; Dihydrobiopterin; Tetrahydrobiopterin; Dihydrofolate; Folate; 4-Aminobenzoate; Sepiapterin; Dihydropteroate; 5,6,7,8-Tetrahydromethanopterin; 6-(Hydroxymethyl)-7,8-dihydropterin; 2,5-Diamino-6-(5-phospho-D-ribosylamino)pyrimidin-4(3H)-one; Pyrimidodiazepine; 7,8-Dihydrobiopterin; THF-polyglutamate; 6-Pyruvoyltetrahydropterin; 6-Lactoyl-5,6,7,8-tetrahydropterin; 6-Hydroxymethyl-7,8-dihydropterin diphosphate; 7,8-Dihydroneopterin; 7,8-Dihydroneopterin 3'-triphosphate; Formamidopyrimidine nucleoside triphosphate; 2,5-Diaminopyrimidine nucleoside triphosphate; Molybdopterin; Dihydroneopterin phosphate; Neopterin; 7,8-Dihydromethanopterin; 2,5-Diamino-6-(5'-triphosphoryl-3',4'-trihydroxy-2'-oxopentyl)-amino-4-oxopyrimidine; Biopterin; THF-L-glutamate; 4-Amino-4-deoxychorismate; 4a-Hydroxytetrahydrobiopterin; 7-Cyano-7-carbaguanine; 7-Aminomethyl-7-carbaguanine; Molybdoenzyme molybdenum cofactor; Precursor Z; Tetrahydrosarcinapterin; Adenylated molybdopterin; Guanylyl molybdenum cofactor; 6-Carboxy-5,6,7,8-tetrahydropterin; 7-Carboxy-7-carbaguanine; L-threo-Tetrahydrobiopterin; 4-(beta-D-Ribofuranosyl)aniline 5'-phosphate; N-[(7,8-Dihydropterin-6-yl)methyl]-4-(beta-D-ribofuranosyl)aniline 5'-phosphate; 7,8-Dihydroneopterin 2'-phosphate; 7,8-Dihydroneopterin 2',3'-cyclic phosphate; 5,6,7,8-Tetrahydromonapterin; 7,8-Dihydromonapterin; 7,8-Dihydroxanthopterin; 7,8-Dihydromonapterin 3'-triphosphate; 4-(beta-D-Ribofuranosyl)phenol 5'-phosphate; (8S)-3',8-Cyclo-7,8-dihydroguanosine 5'-triphosphate; Cytidylyl molybdenum cofactor; Thio-molybdenum cofactor; 6-(1'-Hydroxy-2'-oxopropyl)-tetrahydropterin

The pathway described above: Folate biosynthesis - Hydrogenovibrio crunogenus
KEGG pathway tcx00790
Class: Metabolism > Metabolism of cofactors and vitamins

## Modules complete in this genome
Molybdenum cofactor biosynthesis, GTP => molybdenum cofactor (M00880)
PreQ1 biosynthesis, GTP => 7-Aminomethyl-7-deazaguanine (M00988)

## Related pathways
Purine metabolism; Phenylalanine, tyrosine and tryptophan biosynthesis; One carbon pool by folate; Methane metabolism
